Organism: Changpingibacter yushuensis JY-X040, genome GCF_014041995.1 (Actinomycetota); 8 of 12 orthologous groups of one pathway present.

- MenF, Isochorismate synthase (COG1169; EC 5.4.4.2): H2O17_RS10865 (WP_182049684.1, 431 aa)
  chorismate = isochorismate
- MenD, 2-succinyl-5-enolpyruvyl-6-hydroxy-3-cyclohexene-1-carboxylate synthase (COG1165; EC 2.2.1.9): H2O17_RS10855 (WP_182049682.1, 574 aa)
  isochorismate + 2-oxoglutarate + H(+) = 5-enolpyruvoyl-6-hydroxy-2-succinyl-cyclohex-3-ene-1-carboxylate + CO2
- MenH, 2-succinyl-6-hydroxy-2,4-cyclohexadiene-1-carboxylate synthase (COG0596; EC 4.2.99.20): H2O17_RS00760 (WP_182049900.1, 424 aa), H2O17_RS00855 (WP_246311274.1, 276 aa), H2O17_RS09430 (WP_182049438.1, 265 aa)
  5-enolpyruvoyl-6-hydroxy-2-succinyl-cyclohex-3-ene-1-carboxylate = (1R,6R)-6-hydroxy-2-succinyl-cyclohexa-2,4-diene-1-carboxylate + pyruvate
- MenE/FadK, O-succinylbenzoic acid-CoA ligase (COG0318; EC 6.2.1.26): H2O17_RS00700 (WP_182049891.1, 579 aa), H2O17_RS02490 (WP_182050185.1, 540 aa), H2O17_RS07915 (WP_182049197.1, 711 aa), H2O17_RS09765 (WP_182049498.1, 407 aa), H2O17_RS11710 (WP_182050316.1, 104 aa)
  2-succinylbenzoate + ATP + CoA = 2-succinylbenzoyl-CoA + AMP + diphosphate
- MenB, 1,4-dihydroxy-2-naphthoyl-CoA synthase (COG0447; EC 4.1.3.36): H2O17_RS09760 (WP_182049497.1, 319 aa)
  2-succinylbenzoyl-CoA + H(+) = 1,4-dihydroxy-2-naphthoyl-CoA + H2O
- MenA, 1,4-dihydroxy-2-naphthoate polyprenyltransferase (COG1575; EC 2.5.1.74): H2O17_RS09770 (WP_182049499.1, 297 aa)
  an all-trans-polyprenyl diphosphate + 1,4-dihydroxy-2-naphthoate + H(+) = a 2-demethylmenaquinol + CO2 + diphosphate
- Add, 6-amino-6-deoxyfutalosine deaminase (COG1816; EC 3.5.4.40): H2O17_RS02800 (WP_182050234.1, 340 aa)
  6-amino-6-deoxyfutalosine + H2O + H(+) = futalosine + NH4(+)
- MtnN, Futalosine hydrolase (COG0775; EC 3.2.2.26): H2O17_RS00275 (WP_246311262.1, 436 aa)
  futalosine + H2O = dehypoxanthine futalosine + hypoxanthine
Not found in this genome: MenC (COG1441), FadM (COG0824), MqnA (COG1427), MqnD (COG2107)

Pathway or system: Menaquinone biosynthesis.
